Cellular respiration > oxidative phosphorylation > cytochrome c oxidase complex > core components > component COX5c
Manihot esculenta, MapMan bin assignment (MapMan store resource 540)

Identifier: 2.4.5.1.5
Parent bin: Cellular respiration > oxidative phosphorylation > cytochrome c oxidase complex > core components

Genes assigned to this bin (4):
- LOC110613300 (cytochrome c oxidase subunit 5C)
- LOC110604788 (cytochrome c oxidase subunit 5C)
- LOC110614710 (cytochrome c oxidase subunit 5C)
- LOC110614339 (cytochrome c oxidase subunit 5C)
